A KEGG organism pathway
Organism: Campylobacter gracilis (Prokaryotes > Bacteria > Campylobacterota > Campylobacter)
Projected from a reference pathway through KEGG orthologs, so not all of it need apply to this organism.

[Reaction sequence 1]
1) L-Aspartate => 4-Phospho-L-aspartate. ATP + L-Aspartate <=> ADP + 4-Phospho-L-aspartate (R00480, EC 2.7.2.4). Catalysed by aspartate kinase: lysC (CGRAC_1454).
2) 4-Phospho-L-aspartate => L-Aspartate 4-semialdehyde. L-Aspartate 4-semialdehyde + Orthophosphate + NADP+ <=> 4-Phospho-L-aspartate + NADPH + H+ (R02291, EC 1.2.1.11). Catalysed by aspartate-semialdehyde dehydrogenase: asd (CGRAC_1658).
3) L-Aspartate 4-semialdehyde <=> L-Homoserine. L-Homoserine + NAD+ <=> L-Aspartate 4-semialdehyde + NADH + H+ (R01773, EC 1.1.1.3). Catalysed by homoserine dehydrogenase: hom (CGRAC_0341). Alternatively: L-Homoserine + NADP+ <=> L-Aspartate 4-semialdehyde + NADPH + H+ (R01775, EC 1.1.1.3). Catalysed by homoserine dehydrogenase: hom.
4) L-Homoserine => O-Phospho-L-homoserine. ATP + L-Homoserine <=> ADP + O-Phospho-L-homoserine (R01771, EC 2.7.1.39). Catalysed by homoserine kinase: thrB (CGRAC_0649).
5) O-Phospho-L-homoserine => L-Threonine. O-Phospho-L-homoserine + H2O <=> L-Threonine + Orthophosphate (R01466, EC 4.2.3.1). Catalysed by threonine synthase: CGRAC_0192, thrC (CGRAC_0910).

[Reaction sequence 2]
1) 3-Phospho-D-glycerate <=> 3-Phosphonooxypyruvate. 3-Phospho-D-glycerate + NAD+ <=> 3-Phosphonooxypyruvate + NADH + H+ (R01513, EC 1.1.1.95). Catalysed by D-3-phosphoglycerate dehydrogenase / 2-oxoglutarate reductase: serA (CGRAC_1697).
2) 3-Phosphonooxypyruvate <=> O-Phospho-L-serine. O-Phospho-L-serine + 2-Oxoglutarate <=> 3-Phosphonooxypyruvate + L-Glutamate (R04173, EC 2.6.1.52). Catalysed by phosphoserine aminotransferase: serC (CGRAC_0439).
3) O-Phospho-L-serine => L-Serine. O-Phospho-L-serine + H2O <=> L-Serine + Orthophosphate (R00582, EC 3.1.3.3). Catalysed by phosphoserine phosphatase: serB (CGRAC_0424).

[Further reactions]
  Glycine <=> L-Serine. 5,10-Methylenetetrahydrofolate + Glycine + H2O <=> Tetrahydrofolate + L-Serine (R00945, EC 2.1.2.1). Catalysed by glycine hydroxymethyltransferase: glyA (CGRAC_1853).
  L-Serine => Pyruvate. L-Serine <=> Pyruvate + Ammonia (R00220, EC 4.3.1.19). Catalysed by threonine dehydratase: ilvA (CGRAC_0818).
  L-Allothreonine => L-2-Amino-3-oxobutanoic acid. L-Allothreonine + NADP+ <=> L-2-Amino-3-oxobutanoic acid + NADPH + H+ (R10851, EC 1.1.1.381). Catalysed by 3-hydroxy acid dehydrogenase / malonic semialdehyde reductase: CGRAC_1937.
  L-Threonine => 2-Oxobutanoate. L-Threonine <=> 2-Oxobutanoate + Ammonia (R00996, EC 4.3.1.19). Catalysed by threonine dehydratase: ilvA.
  L-Serine => Phosphatidylserine. CDP-diacylglycerol + L-Serine <=> CMP + Phosphatidylserine (R01800, EC 2.7.8.8). Catalysed by CDP-diacylglycerol---serine O-phosphatidyltransferase: pssA (CGRAC_1480).
  L-Serine => L-Tryptophan. L-Serine + Indoleglycerol phosphate <=> L-Tryptophan + D-Glyceraldehyde 3-phosphate + H2O (R02722, EC 4.2.1.20). Catalysed by tryptophan synthase alpha chain: trpA (CGRAC_0480); tryptophan synthase beta chain: trpB (CGRAC_0479).
  D-Glycerate => 2-Phospho-D-glycerate. D-Glycerate + ATP <=> 2-Phospho-D-glycerate + ADP (R08572, EC 2.7.1.165). Catalysed by glycerate 2-kinase: garK (CGRAC_1684).
  2-Phospho-D-glycerate <=> 3-Phospho-D-glycerate (R01518, EC 5.4.2.12). Catalysed by 2,3-bisphosphoglycerate-independent phosphoglycerate mutase: pgm (CGRAC_1537).

Name of this pathway: Glycine, serine and threonine metabolism - Campylobacter gracilis
KEGG pathway cgra00260
Class: Metabolism > Amino acid metabolism

[Modules complete in this genome]
  Serine biosynthesis, glycerate-3P => serine (M00020)
  Threonine biosynthesis, aspartate => homoserine => threonine (M00018)
